L-proline biosynthesis in Mycobacterium decipiens

Class: Amino-acid biosynthesis. Proteins placed by automatic annotation (unreviewed entries).

Sub-pathway: L-glutamate 5-semialdehyde from L-glutamate
Step 1 of 2: glutamate 5-kinase (EC 2.7.2.11). Genes: proB (B8W66_07980, A0A1X2LWY1)
  L-glutamate + ATP = L-glutamyl 5-phosphate + ADP [RHEA:14877]
Step 2 of 2: glutamate-5-semialdehyde dehydrogenase (EC 1.2.1.41). Genes: proA (B8W66_08120, A0A1X2LWX4)
  L-glutamate 5-semialdehyde + phosphate + NADP(+) = L-glutamyl 5-phosphate + NADPH + H(+) [RHEA:19541]

Sub-pathway: L-proline from L-glutamate 5-semialdehyde
Step 1 of 1: pyrroline-5-carboxylate reductase (EC 1.5.1.2). Genes: proC (B8W66_03430, A0A1X2LZ65)
  L-proline + NAD(+) = (S)-1-pyrroline-5-carboxylate + NADH + 2 H(+) [RHEA:14105]
  L-proline + NADP(+) = (S)-1-pyrroline-5-carboxylate + NADPH + 2 H(+) [RHEA:14109]

Not placed at a step:
Other members. Genes: B8W66_20710 (A0A1X2LPY8)
